Oxidative phosphorylation in Rhizobium johnstonii 3841

Class: Energy metabolism. Proteins placed by automatic annotation (unreviewed entries).

Member: cytochrome-c oxidase (EC 7.1.1.9). Genes: fixN1 (pRL100205, Q1M7V0), fixN2 (pRL90018, Q1M8X0), ctaD2 (RL3044, Q1MEU3), ctaD (RL1022, Q1MKI6), fixN3 (RL0536, Q1MLX3)
  4 Fe(II)-[cytochrome c] + O2 + 8 H(+)(in) = 4 Fe(III)-[cytochrome c] + 2 H2O + 4 H(+)(out) [RHEA:11436]
Other members. Genes: fixP1 (pRL100207, Q1M7U7), fixP2 (pRL90016, Q1M8X3), fixP3 (RL0534, Q1MLX6)
